Lipid A biosynthesis in Mycobacterium tuberculosis H37Rv

Genome GCF_000195955.2 (Actinomycetota); 1 of 9 orthologous groups present.

- LpxP, Palmitoleoyl-ACP: Kdo2-lipid-IV acyltransferase (COG1560; EC 2.3.1.242): Rv2611c (NP_217127.1, 316 aa)
  (9Z)-hexadecenoyl-[ACP] + alpha-Kdo-(2->4)-alpha-Kdo-(2->6)-lipid IVA (E. coli) = (9Z)-hexadecenoyl-(Kdo)2-lipid IVA (E. coli) + holo-[ACP]
Not found in this genome: LpxA (COG1043), LpxC (COG0774), LpxD (COG1044), LpxB (COG0763), LpxK (COG1663), KdsA (COG2877), KdsB (COG1212), KdtA (COG1519)
